L-lysine biosynthesis via DAP pathway in Leersia perrieri

Class: Amino-acid biosynthesis. Proteins placed by automatic annotation (unreviewed entries).

Sub-pathway: (S)-tetrahydrodipicolinate from L-aspartate
Step 1 of 4: aspartate kinase (EC 2.7.2.4). Genes: LPERR01G37150 (A0A0D9V9T6), LPERR03G34990 (A0A0D9W1F2), LPERR07G09360 (A0A0D9WXU8)
  L-aspartate + ATP = 4-phospho-L-aspartate + ADP [RHEA:23776]
Step 1 of 4: aspartate kinase (EC 2.7.2.4); homoserine dehydrogenase (EC 1.1.1.3). Genes: LPERR08G09600 (A0A0D9X6X8), LPERR09G02970 (A0A0D9XC56)
  L-aspartate + ATP = 4-phospho-L-aspartate + ADP [RHEA:23776]
  L-homoserine + NAD(+) = L-aspartate 4-semialdehyde + NADH + H(+) [RHEA:15757]
  L-homoserine + NADP(+) = L-aspartate 4-semialdehyde + NADPH + H(+) [RHEA:15761]
Step 1 of 4: aspartate kinase (EC 2.7.2.4); homoserine dehydrogenase (EC 1.1.1.3). Genes: LPERR08G09600 (A0A0D9X6X7)
  L-aspartate + ATP = 4-phospho-L-aspartate + ADP [RHEA:23776]
  L-homoserine + NADP(+) = L-aspartate 4-semialdehyde + NADPH + H(+) [RHEA:15761]
  L-homoserine + NAD(+) = L-aspartate 4-semialdehyde + NADH + H(+) [RHEA:15757]
Step 2 of 4: aspartate-semialdehyde dehydrogenase (EC 1.2.1.11). Genes: LPERR03G29400 (A0A0D9VZA8)
  L-aspartate 4-semialdehyde + phosphate + NADP(+) = 4-phospho-L-aspartate + NADPH + H(+) [RHEA:24284]
Step 3 of 4: 4-hydroxy-tetrahydrodipicolinate synthase (EC 4.3.3.7). Genes: LPERR04G18320 (A0A0D9W8G2)
  L-aspartate 4-semialdehyde + pyruvate = (2S,4S)-4-hydroxy-2,3,4,5-tetrahydrodipicolinate + H2O + H(+) [RHEA:34171]

Sub-pathway: DL-2,6-diaminopimelate from LL-2,6-diaminopimelate
Step 1 of 1: diaminopimelate epimerase (EC 5.1.1.7). Genes: LPERR12G13380 (A0A0D9Y0I5)
  (2S,6S)-2,6-diaminopimelate = meso-2,6-diaminopimelate [RHEA:15393]
